One subsystem of Gut microbiome atlas model msp_0753, a genome-scale metabolic model of unclassified Muribaculaceae (metagenomic species pangenome msp_0753): 11 reactions.
The model file names no subsystems; reactions are grouped by the subsystem or pathway that their identifiers have in BiGG, VMH, KEGG or MetaCyc, so a group may be only a fragment of its pathway.

1. 5'-deoxy-5-fluorocytidine aminohydrolase, EC 3.5.4.5
   NH3 + Doxifluridine → H2O + H+ + 5'-Deoxy-5-fluorocytidine  (cytosol)

2. 5-fluorouridine:phosphate alpha-D-ribosyltransferase, EC 2.4.2.3
   Ribose 1-phosphate + 5-FU ⇌ Phosphate + H+ + 5-Fluorouridine  (cytosol)

3. ATP:5-fluorouridine 5'-phosphotransferase, EC 2.7.1.48
   ATP + 5-Fluorouridine ⇌ ADP + 5-Fluorouridine monophosphate  (cytosol)

4. 5-fluorouridine monophosphate:diphosphate, EC 2.4.2.10
   PRPP + 5-FU → PPi + 5-Fluorouridine monophosphate  (cytosol)

5. ATP:5-fluorodeoxyuridine 5'-phosphotransferase, EC 2.7.1.21
   ATP + Floxuridine → ADP + 5-Fluorodeoxyuridine monophosphate  (cytosol)

6. 6-thioinosine 5'-monophosphate:diphosphate, EC 2.4.2.8
   PRPP + Mercaptopurine ⇌ PPi + 6-Thioinosine 5'-monophosphate  (cytosol)

7. 6-thioinosine 5'-monophosphate:NAD+ oxidoreductase, EC 1.1.1.205
   H2O + NAD + 6-Thioinosine 5'-monophosphate ⇌ NADH + H+ + 6-Thioxanthine 5'-monophosphate  (cytosol)

8. 6-methylthiopurine 5'-monophosphate ribonucleotide:diphosphate, EC 2.4.2.8
   PRPP + 6-Methylmercaptopurine → PPi + 6-Methylthioinosine-5'-monophosphate  (cytosol)

9. 6-thioguanosine monophosphate:diphosphate, EC 2.4.2.8
   PRPP + Thioguanine ⇌ PPi + 6-Thioguanosine monophosphate  (cytosol)

10. 6-thioxanthine 5'-monophosphate:L-glutamine amido-ligase, EC 6.3.5.2
   PPi + AMP + L-Glutamate + H+ + 6-Thioguanosine monophosphate → H2O + ATP + L-Glutamine + 6-Thioxanthine 5'-monophosphate  (cytosol)

11. SN38 glucuronide glucuronosohydrolase, EC 3.2.1.31
   H2O + SN-38G → Glucuronate + SN-38  (cytosol)

Subsystem: Drug metabolism - other enzymes